One subsystem of Gut microbiome atlas model msp_0057, a genome-scale metabolic model of Roseburia sp. CAG:45 & sp. 2789STDY5608886 (metagenomic species pangenome msp_0057): 5 reactions.
The model file names no subsystems; reactions are grouped by the subsystem or pathway that their identifiers have in BiGG, VMH, KEGG or MetaCyc, so a group may be only a fragment of its pathway.

1. Chloroacetaldehyde:NAD+ oxidoreductase, EC 1.2.1.3
   H2O + NAD + 2-Chloroethanal → NADH + 2 H+ + Chloroacetic acid  (cytosol)

2. trans-3-Chloro-2-propene-1-ol:NAD+ oxidoreductase, EC 1.1.1.1
   NAD + trans-3-Chloro-2-propene-1-ol ⇌ NADH + H+ + 3-Chloroallyl aldehyde  (cytosol)

3. rxn03552, EC 1.2.1.3
   H2O + 3-Chloroallyl aldehyde → 3 H+ + trans-3-Chloroacrylic acid  (cytosol)

4. cis-3-Chloro-2-propene-1-ol:NAD+ oxidoreductase, EC 1.1.1.1
   NAD + cis-3-Chloro-2-propene-1-ol ⇌ NADH + H+ + cis-3-Chloroallyl aldehyde  (cytosol)

5. rxn06890, EC 1.2.1.3
   H2O + cis-3-Chloroallyl aldehyde → 3 H+ + cis-3-Chloroacrylic acid  (cytosol)

Subsystem: Chloroalkane and chloroalkene degradation